Biotin biosynthesis in Nitrosomonas cryotolerans ATCC 49181

Class: Cofactor biosynthesis. Proteins placed by automatic annotation (unreviewed entries).

Sub-pathway: 7,8-diaminononanoate from 8-amino-7-oxononanoate (SAM route)
Step 1 of 1: adenosylmethionine--8-amino-7-oxononanoate transaminase (EC 2.6.1.62). Genes: bioA (SAMN02743940_0522, A0A1N6G2X4)
  (8S)-8-amino-7-oxononanoate + S-adenosyl-L-methionine = S-adenosyl-4-methylsulfanyl-2-oxobutanoate + (7R,8S)-7,8-diammoniononanoate [RHEA:16861]

Sub-pathway: biotin from 7,8-diaminononanoate
Step 1 of 2: dethiobiotin synthase (EC 6.3.3.3). Genes: bioD (SAMN02743940_1258, A0A1N6HMK9)
  (7R,8S)-7,8-diammoniononanoate + CO2 + ATP = (4R,5S)-dethiobiotin + ADP + phosphate + 3 H(+) [RHEA:15805]
Step 2 of 2: biotin synthase (EC 2.8.1.6). Genes: bioB (SAMN02743940_1254, A0A1N6HLQ0)
  (4R,5S)-dethiobiotin + (sulfur carrier)-SH + 2 reduced [2Fe-2S]-[ferredoxin] + 2 S-adenosyl-L-methionine = (sulfur carrier)-H + biotin + 2 5'-deoxyadenosine + 2 L-methionine + 2 oxidized [2Fe-2S]-[ferredoxin] [RHEA:22060]

Not placed at a step:
Member: malonyl-[acyl-carrier protein] O-methyltransferase (EC 2.1.1.197). Genes: bioC (SAMN02743940_1257, A0A1N6HM80)
  malonyl-[ACP] + S-adenosyl-L-methionine = malonyl-[ACP] methyl ester + S-adenosyl-L-homocysteine [RHEA:17105]
Member: 8-amino-7-oxononanoate synthase (EC 2.3.1.47). Genes: bioF (SAMN02743940_1255, A0A1N6HM14)
  6-carboxyhexanoyl-[ACP] + L-alanine + H(+) = (8S)-8-amino-7-oxononanoate + holo-[ACP] + CO2 [RHEA:42288]
Member: pimeloyl-[acyl-carrier protein] methyl ester esterase (EC 3.1.1.85). Genes: bioH (SAMN02743940_1256, A0A1N6HM66)
  6-carboxyhexanoyl-[ACP] methyl ester + H2O = 6-carboxyhexanoyl-[ACP] + methanol + H(+) [RHEA:42700]
